Organism: Oryza brachyantha
Source: MapMan bin assignment (PLAZA 5.0)

Genes assigned to this bin (3):
- LOC102707872 (phosphatidylinositol:ceramide inositolphosphotransferase-like)
- LOC102711927 (phosphatidylinositol:ceramide inositolphosphotransferase)
- LOC102714918 (phosphatidylinositol:ceramide inositolphosphotransferase-like)

MapMan bin: Lipid metabolism > sphingolipid biosynthesis > glycosylinositol phosphorylceramide (GIPC) biosynthesis > inositol phosphorylceramide synthase (IPCS)
Identifier: 5.4.14.1
Parent bin: Lipid metabolism > sphingolipid biosynthesis > glycosylinositol phosphorylceramide (GIPC) biosynthesis
